UDP-alpha-D-glucuronate biosynthesis in Sulfurirhabdus autotrophica

Class: Nucleotide-sugar biosynthesis. Proteins placed by automatic annotation (unreviewed entries).

Sub-pathway: UDP-alpha-D-glucuronate from UDP-alpha-D-glucose
Step 1 of 1: UDP-glucose 6-dehydrogenase (EC 1.1.1.22). Genes: EDC63_101493 (A0A4R3YEL6)
  UDP-alpha-D-glucose + 2 NAD(+) + H2O = UDP-alpha-D-glucuronate + 2 NADH + 3 H(+) [RHEA:23596]
